EMBL GEMs Croceibacter atlanticus HTCC2559: Valine, leucine, and isoleucine metabolism
Organism: Croceibacter atlanticus HTCC2559
11 reactions and 7 genes.
The model file names no subsystems; reactions are grouped by the subsystem or pathway that their identifiers have in BiGG, VMH, KEGG or MetaCyc, so a group may be only a fragment of its pathway.

1. 3-hydroxyisobutyryl-CoA hydrolase, EC 3.1.2.4
   H2O + (S)-3-Hydroxyisobutyryl-CoA -> Coenzyme A + H+ + 3-Hydroxy-2-methylpropanoate  (cytosol)

2. Acetolactate synthase, EC 2.2.1.6
   H+ + 2 Pyruvate -> (S)-2-Acetolactate + CO2  (cytosol)

3. Ketol-acid reductoisomerase (2,3-dihydroxy-3-methylbutanoate), EC 1.1.1.86
   (R)-2,3-Dihydroxy-3-methylbutanoate + Nicotinamide adenine dinucleotide phosphate <-> (S)-2-Acetolactate + H+ + Nicotinamide adenine dinucleotide phosphate - reduced  (cytosol)

4. Acyl CoA dehydrogenase  isobutyryl CoA, EC 1.3.99.2
   O2 + 2 Isobutyryl-CoA -> 2 H2O + 2 2-Methylprop-2-enoyl-CoA  (cytosol)
   Genes: CA2559_RS06185

5. Dihydroxy-acid dehydratase (2,3-dihydroxy-3-methylbutanoate), EC 4.2.1.9
   (R)-2,3-Dihydroxy-3-methylbutanoate -> 3-Methyl-2-oxobutanoate + H2O  (cytosol)
   Genes: CA2559_RS11050

6. Valine dehydrogenase, EC 1.4.1.23, 1.4.1.9
   H2O + Nicotinamide adenine dinucleotide + L-Valine <-> 3-Methyl-2-oxobutanoate + H+ + Nicotinamide adenine dinucleotide - reduced + Ammonium  (cytosol)
   Genes: CA2559_RS12755

7. Valine transaminase, EC 2.6.1.6
   2-Oxoglutarate + L-Valine <-> 3-Methyl-2-oxobutanoate + L-Glutamate  (cytosol)
   Genes: CA2559_RS05270 or CA2559_RS07050 or CA2559_RS09515

8. Isoleucine transaminase, EC 2.6.1.42
   2-Oxoglutarate + L-Isoleucine <-> (S)-3-Methyl-2-oxopentanoate + L-Glutamate  (cytosol)
   Genes: CA2559_RS05270 or CA2559_RS07050 or CA2559_RS09515

9. Leucine transaminase, EC 2.6.1.67
   2-Oxoglutarate + L-Leucine <-> 4-Methyl-2-oxopentanoate + L-Glutamate  (cytosol)
   Genes: CA2559_RS05270 or CA2559_RS07050 or CA2559_RS09515

10. L leucine dehydrogenase, EC 1.4.1.9
   H2O + L-Leucine + Nicotinamide adenine dinucleotide <-> 4-Methyl-2-oxopentanoate + H+ + Nicotinamide adenine dinucleotide - reduced + Ammonium  (cytosol)
   Genes: CA2559_RS12755

11. L-threonine deaminase, EC 4.3.1.19
   L-Threonine -> 2-Oxobutanoate + Ammonium  (cytosol)
   Genes: CA2559_RS10560